A KEGG organism pathway
Organism: Schinkia acidoalkalinis CFF1
Derived from the reference map by orthology, which does not show that the pathway is active here.
Only part of this genome's gene assignments is listed here.

Reactions:
Itaconate <=> Itaconyl-CoA. ATP + Itaconate + CoA <=> ADP + Orthophosphate + Itaconyl-CoA (R02404, EC 6.2.1.5). Catalysed by succinyl-CoA synthetase alpha subunit: sucD (ACNQFZ_03195); succinyl-CoA synthetase beta subunit: sucC (ACNQFZ_03200).

This pathway is C5-Branched dibasic acid metabolism - Schinkia acidoalkalinis CFF1.
KEGG pathway sacl00660
Class: Metabolism > Carbohydrate metabolism
